MapMan bin: Coenzyme metabolism > thiamine pyrophosphate biosynthesis > pyrimidine moiety > hydroxymethylpyrimidine phosphate synthase (ThiC)
Species: Cucumis sativus
Database: MapMan bin assignment (MapMan store resource 536)
Identifier: 7.2.1.1
Parent bin: Coenzyme metabolism > thiamine pyrophosphate biosynthesis > pyrimidine moiety

Genes assigned to this bin (1):
- csav3_1g036050
